A KEGG organism pathway
Organism: Ruminococcaceae bacterium CPB6 (Prokaryotes > Bacteria > Clostridia > unclassified Oscillospiraceae)
Derived from the reference map by orthology, which does not show that the pathway is active here.

Reaction sequence 1
1) Chorismate => Anthranilate. Chorismate + Ammonia <=> Anthranilate + Pyruvate + H2O (R00985, EC 4.1.3.27). Catalysed by anthranilate synthase component I: B6259_01125; anthranilate synthase component II: B6259_01130. Alternatively: Chorismate + L-Glutamine <=> Anthranilate + Pyruvate + L-Glutamate (R00986, EC 4.1.3.27). Catalysed by anthranilate synthase component I: B6259_01125; anthranilate synthase component II: B6259_01130.
2) Anthranilate <=> N-(5-Phospho-D-ribosyl)anthranilate. N-(5-Phospho-D-ribosyl)anthranilate + Diphosphate <=> Anthranilate + 5-Phospho-alpha-D-ribose 1-diphosphate (R01073, EC 2.4.2.18). Catalysed by anthranilate phosphoribosyltransferase: B6259_01135.
3) N-(5-Phospho-D-ribosyl)anthranilate <=> 1-(2-Carboxyphenylamino)-1-deoxy-D-ribulose 5-phosphate (R03509, EC 5.3.1.24). Catalysed by phosphoribosylanthranilate isomerase: B6259_01145.
4) 1-(2-Carboxyphenylamino)-1-deoxy-D-ribulose 5-phosphate <=> Indoleglycerol phosphate. 1-(2-Carboxyphenylamino)-1-deoxy-D-ribulose 5-phosphate <=> Indoleglycerol phosphate + CO2 + H2O (R03508, EC 4.1.1.48). Catalysed by indole-3-glycerol phosphate synthase: B6259_01140.
5) Indoleglycerol phosphate <=> L-Tryptophan. L-Serine + Indoleglycerol phosphate <=> L-Tryptophan + D-Glyceraldehyde 3-phosphate + H2O (R02722, EC 4.2.1.20). Catalysed by tryptophan synthase alpha chain: B6259_01155, B6259_09930; tryptophan synthase beta chain: B6259_01150, B6259_09935.

Reaction sequence 2 (genes listed for only part of it)
1) Phosphoenolpyruvate + D-Erythrose 4-phosphate => 2-Dehydro-3-deoxy-D-arabino-heptonate 7-phosphate. Phosphoenolpyruvate + D-Erythrose 4-phosphate + H2O <=> 2-Dehydro-3-deoxy-D-arabino-heptonate 7-phosphate + Orthophosphate (R01826, EC 2.5.1.54). Catalysed by 3-deoxy-7-phosphoheptulonate synthase: B6259_08855, B6259_10110.
2) 2-Dehydro-3-deoxy-D-arabino-heptonate 7-phosphate => 3-Dehydroquinate. 2-Dehydro-3-deoxy-D-arabino-heptonate 7-phosphate <=> 3-Dehydroquinate + Orthophosphate (R03083, EC 4.2.3.4). Catalysed by 3-dehydroquinate synthase: B6259_08865.
3) 3-Dehydroquinate <=> 3-Dehydroshikimate. 3-Dehydroquinate <=> 3-Dehydroshikimate + H2O (R03084, EC 4.2.1.10). Catalysed by 3-dehydroquinate dehydratase II: B6259_04255.
4) 3-Dehydroshikimate <=> Shikimate. Reaction R02413. No gene is listed for this step.
5) Shikimate => Shikimate 3-phosphate. Reaction R02412. No gene is listed for this step.
6) Shikimate 3-phosphate <=> 5-O-(1-Carboxyvinyl)-3-phosphoshikimate. Phosphoenolpyruvate + Shikimate 3-phosphate <=> Orthophosphate + 5-O-(1-Carboxyvinyl)-3-phosphoshikimate (R03460, EC 2.5.1.19). Catalysed by 3-phosphoshikimate 1-carboxyvinyltransferase: B6259_08870.
7) 5-O-(1-Carboxyvinyl)-3-phosphoshikimate => Chorismate. 5-O-(1-Carboxyvinyl)-3-phosphoshikimate <=> Chorismate + Orthophosphate (R01714, EC 4.2.3.5). Catalysed by chorismate synthase: B6259_08875.

Reaction sequence 3
1) Chorismate <=> Prephenate (R01715, EC 5.4.99.5). Catalysed by chorismate mutase / prephenate dehydratase: B6259_08880.
2) Prephenate <=> 3-(4-Hydroxyphenyl)pyruvate. Prephenate + NAD+ <=> 3-(4-Hydroxyphenyl)pyruvate + CO2 + NADH + H+ (R01728, EC 1.3.1.12). Catalysed by prephenate dehydrogenase: B6259_08860.
3) 3-(4-Hydroxyphenyl)pyruvate <=> L-Tyrosine. L-Tyrosine + 2-Oxoglutarate <=> 3-(4-Hydroxyphenyl)pyruvate + L-Glutamate (R00734, EC 2.6.1.9). Catalysed by histidinol-phosphate aminotransferase: B6259_05355.

Further reactions
Prephenate => Phenylpyruvate. Prephenate <=> Phenylpyruvate + H2O + CO2 (R01373, EC 4.2.1.51). Catalysed by chorismate mutase / prephenate dehydratase: B6259_08880.
Phenylpyruvate <=> L-Phenylalanine. L-Phenylalanine + 2-Oxoglutarate <=> Phenylpyruvate + L-Glutamate (R00694, EC 2.6.1.9). Catalysed by histidinol-phosphate aminotransferase: B6259_05355.
L-Arogenate => L-Phenylalanine. L-Arogenate <=> L-Phenylalanine + H2O + CO2 (R00691, EC 4.2.1.51). Catalysed by chorismate mutase / prephenate dehydratase: B6259_08880.
Indoleglycerol phosphate <=> Indole. Indoleglycerol phosphate <=> Indole + D-Glyceraldehyde 3-phosphate (R02340, EC 4.2.1.20). Catalysed by tryptophan synthase alpha chain: B6259_01155, B6259_09930; tryptophan synthase beta chain: B6259_01150, B6259_09935.
Indole => L-Tryptophan. L-Serine + Indole <=> L-Tryptophan + H2O (R00674, EC 4.2.1.20). Catalysed by tryptophan synthase alpha chain: B6259_01155, B6259_09930; tryptophan synthase beta chain: B6259_01150, B6259_09935.

Name of this pathway: Phenylalanine, tyrosine and tryptophan biosynthesis - Ruminococcaceae bacterium CPB6
KEGG pathway rbp00400
Class: Metabolism > Amino acid metabolism

Modules complete in this genome
Tryptophan biosynthesis, chorismate => tryptophan (M00023)
